Organism: Solanum lycopersicum
Source: MapMan bin assignment (PLAZA 5.0)

Genes assigned to this bin (1):
- LOC101255050 (nuclear pore complex protein NUP58)

MapMan bin: Protein translocation > nucleus > nucleocytoplasmic transport > nuclear pore complex (NPC) > central subcomplex > nucleoporin (NUP58)
Identifier: 23.5.1.1.6.3
Parent bin: Protein translocation > nucleus > nucleocytoplasmic transport > nuclear pore complex (NPC) > central subcomplex
